One subsystem of EMBL GEMs Treponema pedis str T A4, a genome-scale metabolic model of Treponema pedis str T A4: 27 reactions and 6 genes.
The model file names no subsystems; reactions are grouped by the subsystem or pathway that their identifiers have in BiGG, VMH, KEGG or MetaCyc, so a group may be only a fragment of its pathway.

1. 3-cis-2-trans-enoyl-CoA isomerase, EC 5.3.3.8
   Tetradecenoyl-CoA (n-C14:1CoA) <-> Trans-Tetradec-2-enoyl-CoA  (cytosol)
   Genes: WP_041610119.1

2. 3-cis-2-trans-enoyl-CoA isomerase, EC 5.3.3.8
   Hexadecenoyl-CoA (n-C16:1CoA) <-> Trans-Hexadec-2-enoyl-CoA  (cytosol)
   Genes: WP_041610119.1

3. Acyl-CoA dehydrogenase (hexadecanoyl-CoA), EC 1.3.99.3
   FAD + Palmitoyl-CoA (n-C16:0CoA) <-> FADH2 + Trans-Hexadec-2-enoyl-CoA  (cytosol)

4. 3-cis-2-trans-enoyl-CoA isomerase, EC 5.3.3.8
   Octadecenoyl-CoA (n-C18:1CoA) <-> Trans-Octadec-2-enoyl-CoA  (cytosol)
   Genes: WP_041610119.1

5. 3-hydroxyacyl-CoA dehydratase (3-hydroxyoctadecanoyl-CoA), EC 4.2.1.134
   (S)-3-Hydroxyoctadecanoyl-CoA <-> H2O + Trans-Octadec-2-enoyl-CoA  (cytosol)
   Genes: WP_020965592.1

6. 3-hydroxyacyl-CoA dehydrogenase (3-oxooctadecanoyl-CoA), EC 1.1.1.35
   (S)-3-Hydroxyoctadecanoyl-CoA + NAD+ -> 3-Oxooctadecanoyl-CoA + H+ + NADH  (cytosol)
   Genes: WP_041610119.1

7. Acetyl-CoA acyltransferase (hexadecanoyl-CoA), (r)
   3-Oxooctadecanoyl-CoA + CoA <-> Acetyl-CoA + Palmitoyl-CoA (n-C16:0CoA)  (cytosol)

8. Acetyl-CoA carboxylase, EC 6.4.1.2
   Acetyl-CoA + ATP + Bicarbonate -> ADP + H+ + Malonyl-CoA + Phosphate  (cytosol)

9. Malonyl-CoA-ACP transacylase, EC 2.3.1.86
   Acyl carrier protein + Malonyl-CoA <-> CoA + Malonyl-[acyl-carrier protein]  (cytosol)

10. Fatty acid biosynthesis (n-C12:0)
   Acetoacetyl-ACP + 14 H+ + 4 Malonyl-[acyl-carrier protein] + 10 NADPH -> 4 Acyl carrier protein + 4 CO2 + Dodecanoyl-ACP (n-C12:0ACP) + 5 H2O + 10 NADP+  (cytosol)

11. Acetyl-CoA ACP transacylase, EC 2.3.1.86
   Acyl carrier protein + Acetyl-CoA <-> Acetyl-ACP + CoA  (cytosol)
   Genes: WP_020965804.1 or WP_041610173.1 or (WP_020965804.1 and WP_020966119.1)

12. Beta-ketoacyl-ACP synthase, EC 2.3.1.86
   Acetyl-ACP + H+ + Malonyl-[acyl-carrier protein] -> Acyl carrier protein + Acetoacetyl-ACP + CO2  (cytosol)
   Genes: WP_020965804.1 or WP_041610173.1 or (WP_020965804.1 and WP_041610173.1)

13. 3-hydroxy-myristoyl-ACP synthesis
   Dodecanoyl-ACP (n-C12:0ACP) + 2 H+ + Malonyl-[acyl-carrier protein] + NADPH -> (R)-3-Hydroxytetradecanoyl-[acyl-carrier protein] + Acyl carrier protein + CO2 + NADP+  (cytosol)
   Genes: WP_020965802.1 and WP_020965804.1 and WP_041610173.1

14. Beta-ketoacyl-ACP synthase (2), EC 2.3.1.180
   Acetyl-CoA + H+ + Malonyl-[acyl-carrier protein] -> Acetoacetyl-ACP + CO2 + CoA  (cytosol)
   Genes: WP_020965804.1 or WP_041610173.1 or (WP_020965804.1 and WP_041610173.1)

15. Malonyl-ACP decarboxylase, EC 4.1.1.87
   H+ + Malonyl-[acyl-carrier protein] -> Acetyl-ACP + CO2  (cytosol)
   Genes: WP_020965804.1 or WP_041610173.1

16. 3-hydroxyacyl-CoA dehydrogenase (acetoacetyl-CoA), EC 1.1.1.35
   Acetoacetyl-CoA + H+ + NADH <-> (S)-3-Hydroxybutanoyl-CoA + NAD+  (cytosol)

17. 3-hydroxyacyl-CoA dehydrogenase (acetoacetyl-CoA), EC 1.1.1.35
   (S)-3-Hydroxybutanoyl-CoA + NAD+ -> Acetoacetyl-CoA + H+ + NADH  (cytosol)
   Genes: WP_041610119.1

18. 3-hydroxyacyl-CoA dehydrogenase (3-oxohexanoyl-CoA), EC 1.1.1.35
   3-Oxohexanoyl-CoA + H+ + NADH <-> (S)-3-Hydroxyhexanoyl-CoA + NAD+  (cytosol)

19. 3-hydroxyacyl-CoA dehydrogenase (3-oxohexanoyl-CoA), EC 1.1.1.35
   (S)-3-Hydroxyhexanoyl-CoA + NAD+ -> 3-Oxohexanoyl-CoA + H+ + NADH  (cytosol)
   Genes: WP_041610119.1

20. 3-hydroxyacyl-CoA dehydrogenase (3-oxooctanoyl-CoA), EC 1.1.1.35
   3-Oxooctanoyl-CoA + H+ + NADH <-> (S)-3-Hydroxyoctanoyl-CoA + NAD+  (cytosol)

21. 3-hydroxyacyl-CoA dehydrogenase (3-oxooctanoyl-CoA), EC 1.1.1.35
   (S)-3-Hydroxyoctanoyl-CoA + NAD+ -> 3-Oxooctanoyl-CoA + H+ + NADH  (cytosol)
   Genes: WP_041610119.1

22. 3-hydroxyacyl-CoA dehydrogenase (3-oxodecanoyl-CoA), EC 1.1.1.35
   3-Oxodecanoyl-CoA + H+ + NADH <-> (S)-3-Hydroxydecanoyl-CoA + NAD+  (cytosol)

23. 3-hydroxyacyl-CoA dehydrogenase (3-oxodecanoyl-CoA), EC 1.1.1.35
   (S)-3-Hydroxydecanoyl-CoA + NAD+ -> 3-Oxodecanoyl-CoA + H+ + NADH  (cytosol)
   Genes: WP_041610119.1

24. 3-hydroxyacyl-CoA dehydrogenase (3-oxododecanoyl-CoA), EC 1.1.1.35
   3-Oxododecanoyl-CoA + H+ + NADH <-> (S)-3-Hydroxydodecanoyl-CoA + NAD+  (cytosol)

25. 3-hydroxyacyl-CoA dehydrogenase (3-oxododecanoyl-CoA), EC 1.1.1.35
   (S)-3-Hydroxydodecanoyl-CoA + NAD+ -> 3-Oxododecanoyl-CoA + H+ + NADH  (cytosol)
   Genes: WP_041610119.1

26. 3-hydroxyacyl-CoA dehydrogenase (3-oxohexadecanoyl-CoA), EC 1.1.1.35
   3-Oxohexadecanoyl-CoA + H+ + NADH <-> (S)-3-Hydroxyhexadecanoyl-CoA + NAD+  (cytosol)

27. 3-hydroxyacyl-CoA dehydrogenase (3-oxohexadecanoyl-CoA), EC 1.1.1.35
   (S)-3-Hydroxyhexadecanoyl-CoA + NAD+ -> 3-Oxohexadecanoyl-CoA + H+ + NADH  (cytosol)
   Genes: WP_041610119.1

Subsystem: Membrane Lipid Metabolism